MapMan bin: DNA damage response > homologous recombination repair (HR) > repair factor (MDC1)
Species: Physcomitrium patens
Database: MapMan bin assignment (PLAZA 5.0)
Identifier: 14.3.5
Parent bin: DNA damage response > homologous recombination repair (HR)

Genes assigned to this bin (3):
- LOC112284278 (uncharacterized LOC112284278)
- Pp3c11_4990
- Pp3c7_24750
